L-methionine biosynthesis via salvage pathway in Tractidigestivibacter scatoligenes

Class: Amino-acid biosynthesis. Proteins placed by automatic annotation (unreviewed entries).

Sub-pathway: L-methionine from S-methyl-5-thio-alpha-D-ribose 1-phosphate
Step 1 of 6: S-methyl-5-thioribose-1-phosphate isomerase (EC 5.3.1.23). Genes: mtnA (AUL39_00385, A0A100YW93)
  5-(methylsulfanyl)-alpha-D-ribose 1-phosphate = 5-(methylsulfanyl)-D-ribulose 1-phosphate [RHEA:19989]

Not placed at a step:
Other members. Genes: AUL39_03030 (A0A100YXP1)
